Organism: Durio zibethinus
Source: MapMan bin assignment (PLAZA 5.0)

Genes assigned to this bin (2):
- Duzib150G0666
- Duzib168G0477

MapMan bin: Cell cycle organisation > mitosis and meiosis > meiotic recombination > DNA strand exchange > RPA presynaptic filament assembly factor complex > component RPA2
Identifier: 13.3.5.4.4.2
Parent bin: Cell cycle organisation > mitosis and meiosis > meiotic recombination > DNA strand exchange > RPA presynaptic filament assembly factor complex
